Protoporphyrin-IX biosynthesis in Alteraurantiacibacter aquimixticola

Class: Porphyrin-containing compound metabolism. Proteins placed by automatic annotation (unreviewed entries).

Sub-pathway: 5-aminolevulinate from glycine
Step 1 of 1: 5-aminolevulinate synthase (EC 2.3.1.37). Genes: hemA (E5222_06125, A0A4T3F4F3)
  succinyl-CoA + glycine + H(+) = 5-aminolevulinate + CO2 + CoA [RHEA:12921]

Sub-pathway: coproporphyrinogen-III from 5-aminolevulinate
Step 1 of 4: porphobilinogen synthase (EC 4.2.1.24). Genes: hemB (E5222_15720, A0A4T3EZZ2)
  2 5-aminolevulinate = porphobilinogen + 2 H2O + H(+) [RHEA:24064]
Step 2 of 4: hydroxymethylbilane synthase (EC 2.5.1.61). Genes: hemC (E5222_10145, A0A4T3F0P4)
  4 porphobilinogen + H2O = hydroxymethylbilane + 4 NH4(+) [RHEA:13185]
Step 4 of 4: uroporphyrinogen decarboxylase (EC 4.1.1.37). Genes: hemE (E5222_15605, A0A4T3EXA2)
  uroporphyrinogen III + 4 H(+) = coproporphyrinogen III + 4 CO2 [RHEA:19865]

Sub-pathway: protoporphyrinogen-IX from coproporphyrinogen-III (AdoMet route)
Step 1 of 1: coproporphyrinogen dehydrogenase (EC 1.3.98.3). Genes: hemN (E5222_06050, A0A4T3F4B0)
  coproporphyrinogen III + 2 S-adenosyl-L-methionine = protoporphyrinogen IX + 2 5'-deoxyadenosine + 2 L-methionine + 2 CO2 [RHEA:15425]

Sub-pathway: protoporphyrin-IX from protoporphyrinogen-IX
Step 1 of 1. Genes: hemJ (E5222_15610, A0A4T3EZX5)
  protoporphyrinogen IX + 3 A = protoporphyrin IX + 3 AH2 [RHEA:62000]
